Chlorophyll biosynthesis in Theropithecus gelada

Class: Porphyrin-containing compound metabolism. Proteins placed by automatic annotation (unreviewed entries).

Other members. Genes: RFC2 (A0A8D2EBU2)
